Organism: Amaranthus hypochondriacus
Source: AhypochondriacusCyc enzyme list, placed on PMN pathways by enzyme name (computationally predicted pathway/genome database)

Reactions in order:
1. L-aspartate + IMP + GTP => adenylosuccinate + phosphate + GDP + 2 H+ (EC 6.3.4.4)
   enzyme: adenylosuccinate synthetase, encoded by AH006799, AH020369
2. adenylosuccinate => AMP + fumarate (EC 4.3.2.2)
   enzyme: adenylosuccinate lyase, encoded by AH013126
3. ATP + AMP <=> 2 ADP (EC 2.7.4.3)
   enzyme: adenylate kinase, encoded by AH012800, AH023521, AH015877, AH017167, AH016834, AH017165, AH009461, AH007935, AH003023, AH019662

Genes (13): AH006799, AH020369, AH013126, AH012800, AH023521, AH015877, AH017167, AH016834, AH017165, AH009461, AH007935, AH003023, AH019662

The pathway described above is: adenosine ribonucleotides de novo biosynthesis

Identifier: PWY-7219
Pathway class: Purine Riboucleotide De Novo Biosynthesis
Part of: superpathway of purine nucleotides de novo biosynthesis I; superpathway of adenosine nucleotides de novo biosynthesis I
Linked pathways: IMP -> Inosine-5'-phosphate Biosynthesis; L-aspartate -> L-aspartate biosynthesis; ADP -> ATP biosynthesis -> adenosine deoxyribonucleotides de novo biosynthesis I
Evidence in the reference record: experimental

Summary (from the reference record of this pathway):
The first purine nucleotide that is synthesized de novo is IMP (IMP). IMP is converted to adenylo-succinate by the enzyme adenylosuccinate synthetase, and the later is converted to the first adenosine nucleotide, AMP (AMP), by the action of adenylosuccinate lyase. AMP is phosphorylated to ADP and subsequently to ATP. The first reaction is catalyzed by adenylate kinase. Reactions that convert ADP to ATP are numerous and found in multiple pathways, including fueling pathways such as anaerobic respiration, TCA-cycle based aerobic respiration, fermentation, and glycolysis. However, a major source for this conversion is the ATP synthase complex, which is membrane bound and utilizes the proton gradient across membranes to phosphorylate ADP. This is the reaction depicted in this pathway. ADP can also be converted to the deoxy form. In bacterial systems genetic studies indicate that the majority of de novo purine biosynthetic genes are unlinked but may act as a single unit of regulation controlled by the `purR' repressor protein [PMID 2404765].
